Organism: Pseudoduganella lutea. Proteins placed by automatic annotation (unreviewed entries).

Sub-pathway: L-glutamate from L-proline
Step 2 of 2: L-glutamate gamma-semialdehyde dehydrogenase (EC 1.2.1.88); proline dehydrogenase (EC 1.5.5.2). Genes: putA (EWM63_12840, A0A4P6KYC0)
  L-glutamate 5-semialdehyde + NAD(+) + H2O = L-glutamate + NADH + 2 H(+) [RHEA:30235]
  L-proline + a quinone = (S)-1-pyrroline-5-carboxylate + a quinol + H(+) [RHEA:23784]

Pathway: L-proline degradation into L-glutamate (amino-acid degradation) in Pseudoduganella lutea.
